Urea cycle in Halorubrum aidingense JCM 13560

Class: Nitrogen metabolism. Proteins placed by automatic annotation (unreviewed entries).

Sub-pathway: L-ornithine and urea from L-arginine
Step 1 of 1: arginase (EC 3.5.3.1). Genes: C461_02711 (M0PIT3)
  L-arginine + H2O = urea + L-ornithine [RHEA:20569]
